# Carbohydrate metabolism > nucleotide sugar biosynthesis > GDP-D-mannose biosynthesis > GDP-D-mannose pyrophosphorylase activator (KONJAC)

Organism: Panicum hallii
Source: MapMan bin assignment (PLAZA 5.0)

Genes assigned to this bin (1):
- Pahal.9G559600

Identifier: 3.13.1.2
Parent bin: Carbohydrate metabolism > nucleotide sugar biosynthesis > GDP-D-mannose biosynthesis
